# Sulfur relay system - Gimesia aquarii
KEGG pathway gaw04122
Organism: Gimesia aquarii (Prokaryotes > Bacteria > Planctomycetota > Gimesia)
Derived from the reference map by orthology, which does not show that the pathway is active here.
Only part of this genome's gene assignments is listed here.
Class: Genetic Information Processing > Folding, sorting and degradation

## Interactions and regulation (reference wiring, genes placed by orthology)
nifS activates moeB_2.

## Genes
mnmA (V144x_48560): tRNA-uridine 2-sulfurtransferase [K00566; EC 2.8.1.13]
moaE (V144x_07570): molybdopterin synthase catalytic subunit [K03635; EC 2.8.1.12]
moaC (V144x_49830): cyclic pyranopterin monophosphate synthase [K03637; EC 4.6.1.17]
moaA_1 (V144x_07580): GTP 3',8-cyclase [K03639; EC 4.1.99.22]
mog (V144x_22220): molybdopterin adenylyltransferase [K03831; EC 2.7.7.75]
nifS (V144x_55920): cysteine desulfurase [K04487; EC 2.8.1.7]
moeB_2 (V144x_58140): molybdopterin-synthase adenylyltransferase [K21029; EC 2.7.7.80]
